Organism: Paenibacillus graminis. Proteins placed by automatic annotation (unreviewed entries).

Sub-pathway: L-homoserine from L-aspartate
Step 1 of 3: aspartate kinase (EC 2.7.2.4). Genes: PGRAT_21850 (A0A089M870), PGRAT_18330 (A0A089MAI4)
  L-aspartate + ATP = 4-phospho-L-aspartate + ADP [RHEA:23776]
Step 3 of 3: homoserine dehydrogenase (EC 1.1.1.3). Genes: PGRAT_25655 (A0A089MA01)
  L-homoserine + NADP(+) = L-aspartate 4-semialdehyde + NADPH + H(+) [RHEA:15761]

Sub-pathway: L-methionine from L-homocysteine (MetE route)
Step 1 of 1: 5-methyltetrahydropteroyltriglutamate--homocysteine S-methyltransferase (EC 2.1.1.14). Genes: metE (PGRAT_22110, A0A089MEZ1)
  5-methyltetrahydropteroyltri-L-glutamate + L-homocysteine = tetrahydropteroyltri-L-glutamate + L-methionine [RHEA:21196]

Sub-pathway: L-methionine from L-homocysteine (MetH route)
Step 1 of 1: methionine synthase (EC 2.1.1.13). Genes: PGRAT_17410 (A0A089NJG7)
  (6S)-5-methyl-5,6,7,8-tetrahydrofolate + L-homocysteine = (6S)-5,6,7,8-tetrahydrofolate + L-methionine [RHEA:11172]

Sub-pathway: O-acetyl-L-homoserine from L-homoserine
Step 1 of 1: homoserine O-acetyltransferase (EC 2.3.1.31). Genes: metAA (PGRAT_09910, A0A089NFZ0)
  L-homoserine + acetyl-CoA = O-acetyl-L-homoserine + CoA [RHEA:13701]

Pathway: L-methionine biosynthesis via de novo pathway (amino-acid biosynthesis) in Paenibacillus graminis.
